Organism: Rattus norvegicus (translated from human by orthology)

Regulation collected from pathway and interaction resources:
- A0A8I6B409 activates [this gene product] [BioGRID, CA1, Cui2007, HINT, HPRD, Wang; PMID 11306590, 9405457, 8035880, 18201104, 12509414]
- Calm1 (Calmodulin-1) activates [this gene product] [BioGRID, CA1, Cui2007, HINT, HPRD, Wang; PMID 11306590, 9405457, 8035880, 18201104, 12509414]
- Calm2 activates [this gene product] [BioGRID, CA1, Cui2007, HINT, HPRD, Wang; PMID 11306590, 9405457, 8035880, 18201104, 12509414]
- Calm2-ps2 activates [this gene product] [BioGRID, CA1, Cui2007, HINT, HPRD, Wang; PMID 11306590, 9405457, 8035880, 18201104, 12509414]
- Adam22 inhibits [this gene product] [CA1, Cui2007, Wang; PMID 7592856, 9312152]
- Camk2g acts on [this gene product] [HPRD, PhosphoPoint, PhosphoSite, SIGNOR, iPTMnet; PMID 14532276, 8380342]
- Prkaca activates [this gene product] [HPRD, PhosphoPoint, PhosphoSite, SIGNOR, iPTMnet; PMID 14532276, 8380342]
- Prkg1 acts on [this gene product] [HPRD, PhosphoPoint, PhosphoSite, SIGNOR, iPTMnet; PMID 14532276, 8380342]
- Camk2a activates [this gene product] [CA1, Cui2007, Wang; PMID 1645727]
- Gsto1 acts on [this gene product] [CellTalkDB; PMID 11035031]
- Homer2 activates [this gene product] [CA1, Cui2007, HPRD, Wang; PMID 12223488]
- Ppp1ca (Serine/threonine-protein phosphatase PP1-alpha catalytic subunit) acts on [this gene product] [DEPOD; PMID 9922179]
- Ppp1cb (Serine/threonine-protein phosphatase PP1-beta catalytic subunit) acts on [this gene product] [DEPOD; PMID 9922179]
- Ppp1cc (Serine/threonine-protein phosphatase PP1-gamma catalytic subunit) acts on [this gene product] [DEPOD; PMID 9922179]
- Signalling regulators without a cited paper, each activates [this gene product]: Cacna1c [KEGG, Wang]; Psen1, Tyms [KEGG]
- Foxp3 regulates transcription of [this gene product] [HTRIdb; PMID 20554955]
- Zfp263 regulates transcription of [this gene product] [PAZAR, ReMap, DoRothEA confidence B; PMID 19887448]
- Binding partners, no direction known: A0A0G2JU95 [BioGRID, HINT, HPRD, Lit-BM-17; PMID 14638677, 9890886, 10212196, 7721813, 10531621, 11069905, 9287354]; A6KPI8 [Cui2007, Wang]; Cacna1a [KEGG, Wang]; Cacna1s [HPRD, Wang; PMID 12496092, 9199552]; Cd38 [KEGG, Wang]; Homer1 [BioGRID, HINT, HPRD; PMID 12810060, 12223488, 14660561]; Nck1 [DOMINO, SPIKE; PMID 17474147]; Plcg1 [DOMINO, InnateDB, SPIKE; PMID 17474147]; Ryr2 [BioGRID, HPRD; PMID 12213830]; Trpc1 [TRIP, Wang; PMID 18215135]

Target: Ryr1
Identifier: A0A0G2K5J1